phaeogem Aureococcus anophagefferens: docosahexaenoate biosynthesis IV (4-desaturase, mammals)
Organism: Aureococcus anophagefferens
3 reactions and 13 genes.

- (5Z,8Z,11Z,14Z,17Z)-3-oxodocosapentaenoyl-CoA + NAD(P)H + H+ -> (3R,5Z,8Z,11Z,14Z,17Z)-3-hydroxydocosapentaenoyl-CoA + NAD(P)+ in the cytosol. RXN-13443, encoded by (EGB04436) or (EGB07206) or (EGB03206) or (EGB12472) or (EGB09646) or (EGB06348).
- (3R,5Z,8Z,11Z,14Z,17Z)-3-hydroxydocosapentaenoyl-CoA -> (2E,7Z,10Z,13Z,16Z,19Z)-docosahexaenoyl-CoA + H2O in the cytosol. RXN-13444, encoded by (EGB10245 and EGB07204) or (EGB06092).
- (2E,7Z,10Z,13Z,16Z,19Z)-docosahexaenoyl-CoA + a reduced two electron carrier -> (7Z,10Z,13Z,16Z,19Z)-docosapentaenoyl-CoA + an oxidized electron carrier in the cytosol. RXN-13445, encoded by (EGB03883 and EGB08615) or (EGB05153) or (EGB03161).

Genes: EGB04436, EGB07206, EGB03206, EGB12472, EGB09646, EGB06348, EGB10245, EGB07204, EGB06092, EGB03883, EGB08615, EGB05153, EGB03161